# Cellular respiration > oxidative phosphorylation > NADH dehydrogenase complex > module N (electron input) > component NQO1

Organism: Ceratophyllum demersum
Source: MapMan bin assignment (PLAZA 5.0)

Genes assigned to this bin (2):
- CDE02G4050
- CDE09G0709

Identifier: 2.4.1.1.1
Parent bin: Cellular respiration > oxidative phosphorylation > NADH dehydrogenase complex > module N (electron input)
